Organism: Mannheimia pernigra. Proteins placed by automatic annotation (unreviewed entries).

Sub-pathway: UDP from UMP (UMPK route)
Step 1 of 1: UMP kinase (EC 2.7.4.22). Genes: pyrH (HV559_08415, A0A7H8UZS8)
  UMP + ATP = UDP + ADP [RHEA:24400]

Sub-pathway: CTP from UDP
Step 2 of 2: CTP synthase (glutamine hydrolyzing) (EC 6.3.4.2). Genes: pyrG (HV559_00100, A0A7D5HRD1)
  UTP + L-glutamine + ATP + H2O = CTP + L-glutamate + ADP + phosphate + 2 H(+) [RHEA:26426]
  UTP + NH4(+) + ATP = CTP + ADP + phosphate + 2 H(+) [RHEA:16597]
  L-glutamine + H2O = L-glutamate + NH4(+) [RHEA:15889]

Pathway: CTP biosynthesis via de novo pathway (pyrimidine metabolism) in Mannheimia pernigra.
